A KEGG organism pathway
Organism: Salinivibrio kushneri (Prokaryotes > Bacteria > other Gammaproteobacteria > Salinivibrio)
Projected from a reference pathway through KEGG orthologs, so not all of it need apply to this organism.

[Reaction sequence 1]
1. D-Fructose 6-phosphate => D-Glucosamine 6-phosphate. L-Glutamine + D-Fructose 6-phosphate <=> L-Glutamate + D-Glucosamine 6-phosphate (R00768, EC 2.6.1.16). Catalysed by glutamine---fructose-6-phosphate transaminase (isomerizing): glmS (FCN78_12960).
2. D-Glucosamine 6-phosphate <=> alpha-D-Glucosamine 1-phosphate. alpha-D-Glucosamine 1-phosphate <=> D-Glucosamine 6-phosphate (R02060, EC 5.4.2.10). Catalysed by phosphoglucosamine mutase: glmM (FCN78_08465), glmM (FCN78_10735).
3. alpha-D-Glucosamine 1-phosphate => N-Acetyl-alpha-D-glucosamine 1-phosphate. Acetyl-CoA + alpha-D-Glucosamine 1-phosphate <=> CoA + N-Acetyl-alpha-D-glucosamine 1-phosphate (R05332, EC 2.3.1.157). Catalysed by bifunctional UDP-N-acetylglucosamine pyrophosphorylase / glucosamine-1-phosphate N-acetyltransferase: glmU (FCN78_08470), glmU (FCN78_13005).
4. N-Acetyl-alpha-D-glucosamine 1-phosphate => UDP-N-acetyl-alpha-D-glucosamine. UTP + N-Acetyl-alpha-D-glucosamine 1-phosphate <=> Diphosphate + UDP-N-acetyl-alpha-D-glucosamine (R00416, EC 2.7.7.23). Catalysed by bifunctional UDP-N-acetylglucosamine pyrophosphorylase / glucosamine-1-phosphate N-acetyltransferase: glmU.
5. UDP-N-acetyl-alpha-D-glucosamine => UDP-N-acetyl-3-(1-carboxyvinyl)-D-glucosamine. Phosphoenolpyruvate + UDP-N-acetyl-alpha-D-glucosamine <=> UDP-N-acetyl-3-(1-carboxyvinyl)-D-glucosamine + Orthophosphate (R00660, EC 2.5.1.7). Catalysed by UDP-N-acetylglucosamine 1-carboxyvinyltransferase: murA (FCN78_01880).
6. UDP-N-acetyl-3-(1-carboxyvinyl)-D-glucosamine => UDP-N-acetylmuramate. UDP-N-acetylmuramate + NAD+ <=> UDP-N-acetyl-3-(1-carboxyvinyl)-D-glucosamine + NADH + H+ (R03191, EC 1.3.1.98). Catalysed by UDP-N-acetylmuramate dehydrogenase: murB (FCN78_12340). Alternatively: UDP-N-acetylmuramate + NADP+ <=> UDP-N-acetyl-3-(1-carboxyvinyl)-D-glucosamine + NADPH + H+ (R03192, EC 1.3.1.98). Catalysed by UDP-N-acetylmuramate dehydrogenase: murB.

[Reaction sequence 2]
1. UDP-glucose => UDP-glucuronate. UDP-glucose + H2O + 2 NAD+ <=> UDP-glucuronate + 2 NADH + 2 H+ (R00286, EC 1.1.1.22). Catalysed by UDPglucose 6-dehydrogenase: FCN78_08735.
2. UDP-glucuronate <=> UDP-D-galacturonate (R01385, EC 5.1.3.6). Catalysed by UDP-glucuronate 4-epimerase: FCN78_08595.

[Reaction sequence 3 (genes listed for only part of it)]
1. alpha-D-Glucose => alpha-D-Glucose 6-phosphate. Reaction R01786 or R02189. No gene is listed for this step.
2. alpha-D-Glucose 6-phosphate <=> D-Glucose 1-phosphate. D-Glucose 1-phosphate <=> alpha-D-Glucose 6-phosphate (R00959, EC 5.4.2.2). Catalysed by phosphoglucomutase: pgm (FCN78_04675).
3. D-Glucose 1-phosphate <=> UDP-glucose. UTP + D-Glucose 1-phosphate <=> Diphosphate + UDP-glucose (R00289, EC 2.7.7.9). Catalysed by UTP--glucose-1-phosphate uridylyltransferase: galU (FCN78_01655).

[Reaction sequence 4 (genes listed for only part of it)]
1. 1,6-Anhydro-N-acetyl-beta-muramate => N-Acetylmuramic acid 6-phosphate. ATP + 1,6-Anhydro-N-acetyl-beta-muramate + H2O <=> ADP + N-Acetylmuramic acid 6-phosphate (R12755, EC 2.7.1.170). Catalysed by anhydro-N-acetylmuramic acid kinase: FCN78_14725.
2. N-Acetylmuramic acid 6-phosphate => N-Acetylmuramate. N-Acetylmuramic acid 6-phosphate + H2O <=> N-Acetylmuramate + Orthophosphate (R11785, EC 3.1.3.105). Catalysed by N-acetyl-D-muramate 6-phosphate phosphatase: gph (FCN78_05035).
3. N-Acetylmuramate => N-Acetylmuramic acid alpha-1-phosphate. Reaction R11024. No gene is listed for this step.
4. N-Acetylmuramic acid alpha-1-phosphate => UDP-N-acetylmuramate. Reaction R11025. No gene is listed for this step.

[Further reactions]
N-Acetyl-D-glucosamine => N-Acetyl-D-glucosamine 6-phosphate. ATP + N-Acetyl-D-glucosamine <=> ADP + N-Acetyl-D-glucosamine 6-phosphate (R01201, EC 2.7.1.59). Catalysed by N-acetylglucosamine kinase: nagK (FCN78_06830).
UDP-glucose <=> UDP-alpha-D-galactose (R00291, EC 5.1.3.2). Catalysed by UDP-glucose 4-epimerase: galE (FCN78_08555).
D-Glucosamine 6-phosphate => D-Fructose 6-phosphate. D-Glucosamine 6-phosphate + H2O <=> D-Fructose 6-phosphate + Ammonia (R00765, EC 3.5.99.6). Catalysed by glucosamine-6-phosphate deaminase: FCN78_04630.
UDP-N-acetyl-alpha-D-glucosamine <=> UDP-N-acetyl-D-mannosamine (R00420, EC 5.1.3.14). Catalysed by UDP-N-acetylglucosamine 2-epimerase (non-hydrolysing): FCN78_08490.
Chitin => N-Acetyl-D-glucosamine. Chitin + H2O <=> N-Acetyl-D-glucosamine + Chitin (R01206, EC 3.2.1.14). Catalysed by chitinase: FCN78_11740.
N-Acetyl-D-glucosamine 6-phosphate => D-Glucosamine 6-phosphate. N-Acetyl-D-glucosamine 6-phosphate + H2O <=> D-Glucosamine 6-phosphate + Acetate (R02059, EC 3.5.1.25). Catalysed by N-acetylglucosamine-6-phosphate deacetylase: nagA (FCN78_04625).
N-Acetyl-D-glucosamine => N-Acetyl-D-glucosamine 6-phosphate. Protein N(pi)-phospho-L-histidine + N-Acetyl-D-glucosamine <=> Protein histidine + N-Acetyl-D-glucosamine 6-phosphate (R05199, EC 2.7.1.193). Catalysed by sugar PTS system EIIA component: FCN78_03820; N-acetylglucosamine PTS system EIICBA or EIICB component: FCN78_04635.
Chitin => Chitobiose. Chitin + H2O <=> Chitobiose + Chitin (R02334, EC 3.2.1.14). Catalysed by chitinase: FCN78_11740.
Chitobiose => N-Acetyl-D-glucosamine. Chitobiose + H2O <=> 2 N-Acetyl-D-glucosamine (R00022, EC 3.2.1.52). Catalysed by beta-N-acetylhexosaminidase: nagZ (FCN78_14720); hexosaminidase: FCN78_08335, FCN78_12360.
N-Acetylmuramic acid 6-phosphate <=> N-Acetyl-D-glucosamine 6-phosphate. (R)-Lactate + N-Acetyl-D-glucosamine 6-phosphate <=> N-Acetylmuramic acid 6-phosphate + H2O (R08555, EC 4.2.1.126). Catalysed by N-acetylmuramic acid 6-phosphate etherase: murQ (FCN78_14730).
N-Acetylmuramate => N-Acetylmuramic acid 6-phosphate. N-Acetylmuramate + Protein N(pi)-phospho-L-histidine <=> N-Acetylmuramic acid 6-phosphate + Protein histidine (R08559, EC 2.7.1.192). Catalysed by sugar PTS system EIIA component: FCN78_03820.
alpha-D-Glucose 6-phosphate <=> beta-D-Fructose 6-phosphate (R02740, EC 5.3.1.9). Catalysed by glucose-6-phosphate isomerase: FCN78_11685.
alpha-D-Glucose 6-phosphate <=> D-Fructose 6-phosphate (R13199, EC 5.3.1.9). Catalysed by glucose-6-phosphate isomerase: FCN78_11685.
D-Glucose 1-phosphate => dTDP-glucose. dTTP + D-Glucose 1-phosphate <=> Diphosphate + dTDP-glucose (R02328, EC 2.7.7.24). Catalysed by glucose-1-phosphate thymidylyltransferase: rfbA (FCN78_08545), rfbA (FCN78_08645).
D-Fructose => D-Fructose 6-phosphate. ATP + D-Fructose <=> ADP + D-Fructose 6-phosphate (R00760, EC 2.7.1.4). Catalysed by fructokinase: FCN78_14070.
D-Glucose => alpha-D-Glucose 6-phosphate. Protein N(pi)-phospho-L-histidine + D-Glucose <=> Protein histidine + alpha-D-Glucose 6-phosphate (R02738, EC 2.7.1.199). Catalysed by sugar PTS system EIIA component: FCN78_03820; glucose PTS system EIICB or EIICBA component: ptsG (FCN78_08200).

Name of this pathway: Amino sugar and nucleotide sugar metabolism - Salinivibrio kushneri
KEGG pathway sks00520
Class: Metabolism > Glycan biosynthesis and metabolism

[Modules complete in this genome]
UDP-GlcNAc biosynthesis, prokaryotes, Fru-6P => UDP-GlcNAc (M00909)
UDP-MurNAc biosynthesis, Fru-6P => UDP-MurNAc (M00995)
UDP-GlcA/GalA biosynthesis, UDP-Glc => UDP-GlcA => UDP-GalA (M00999)
